Kalax.0448s0006 targets
Kalanchoe marnieriana, PlantRegMap

Method: promoter scan with the factor's binding motif, no further support

Genes with the motif in their promoter (920):
Kalax.0004s0078, Kalax.1466s0002, Kalax.1153s0003, Kalax.0335s0028, Kalax.1696s0002, Kalax.0096s0068, Kalax.0521s0014, Kalax.0070s0066, Kalax.0014s0149, Kalax.0044s0064, Kalax.0256s0011, Kalax.0010s0282, Kalax.0056s0051, Kalax.0817s0007, Kalax.0198s0022, Kalax.1031s0015, Kalax.0351s0043, Kalax.0421s0042, Kalax.0002s0168, Kalax.1296s0006, Kalax.0067s0008, Kalax.0077s0079, Kalax.0612s0002, Kalax.0575s0022, Kalax.0214s0022,
Kalax.0204s0020, Kalax.0417s0002, Kalax.0626s0010, Kalax.1285s0004, Kalax.0132s0049, Kalax.0002s0151, Kalax.0036s0060, Kalax.1051s0007, Kalax.0135s0077, Kalax.0349s0040, Kalax.0008s0167, Kalax.0342s0006, Kalax.0269s0032, Kalax.0047s0052, Kalax.0388s0043, Kalax.0067s0082, Kalax.0193s0025, Kalax.0044s0144, Kalax.0036s0015, Kalax.0026s0177, Kalax.0055s0097, Kalax.0455s0019, Kalax.0037s0085, Kalax.0894s0007, Kalax.0169s0058,
Kalax.0538s0016, Kalax.0028s0034, Kalax.0428s0007, Kalax.0503s0012, Kalax.0016s0014, Kalax.0706s0007, Kalax.0345s0032, Kalax.0995s0004, Kalax.0665s0011, Kalax.0930s0002, Kalax.0672s0009, Kalax.0724s0015, Kalax.0842s0004, Kalax.0863s0001, Kalax.0028s0181, Kalax.0016s0024, Kalax.0064s0012, Kalax.0397s0014, Kalax.1314s0008, Kalax.0253s0042, Kalax.0210s0068, Kalax.0905s0015, Kalax.0086s0061, Kalax.0563s0010, Kalax.0102s0101,
Kalax.0062s0083, Kalax.0600s0014, Kalax.0017s0206, Kalax.0761s0016, Kalax.1248s0003, Kalax.0199s0068, Kalax.0459s0005, Kalax.0392s0017, Kalax.0186s0007, Kalax.0650s0010, Kalax.0227s0001, Kalax.0041s0073, Kalax.0314s0027, Kalax.0020s0176, Kalax.0474s0012, Kalax.0010s0078, Kalax.0077s0037, Kalax.0968s0008, Kalax.0262s0017, Kalax.0122s0059, Kalax.0258s0079, Kalax.0214s0004, Kalax.0646s0014, Kalax.0658s0024, Kalax.0029s0118,
Kalax.0063s0042, Kalax.0119s0049, Kalax.0187s0047, Kalax.0557s0016, Kalax.0048s0087, Kalax.1401s0002, Kalax.0279s0003, Kalax.0248s0042, Kalax.0564s0017, Kalax.0164s0003, Kalax.0188s0017, Kalax.0042s0032, Kalax.0439s0035, Kalax.0114s0057, Kalax.1150s0008, Kalax.0039s0177, Kalax.0038s0052, Kalax.0403s0042, Kalax.0007s0041, Kalax.0004s0260, Kalax.0381s0001, Kalax.0004s0112, Kalax.0959s0001, Kalax.0218s0013, Kalax.0042s0094,
Kalax.0015s0048, Kalax.0020s0017, Kalax.0067s0110, Kalax.0198s0018, Kalax.0147s0002, Kalax.0328s0039, Kalax.0635s0024, Kalax.0319s0040, Kalax.0254s0026, Kalax.0169s0042, Kalax.0195s0023, Kalax.0058s0102, Kalax.0968s0009, Kalax.1349s0002, Kalax.0176s0056, Kalax.0139s0005, Kalax.0346s0032, Kalax.0653s0004, Kalax.0053s0130, Kalax.0042s0142, Kalax.0512s0015, Kalax.0030s0078, Kalax.0446s0032, Kalax.0346s0028, Kalax.0329s0007,
Kalax.0300s0017, Kalax.1284s0003, Kalax.0159s0075, Kalax.0470s0006, Kalax.0837s0021, Kalax.0257s0001, Kalax.0013s0009, Kalax.1714s0001, Kalax.0054s0065, Kalax.0114s0094, Kalax.0050s0110, Kalax.0286s0014, Kalax.0173s0028, Kalax.1029s0006, Kalax.0222s0039, Kalax.0810s0010, Kalax.0485s0022, Kalax.0764s0004, Kalax.0080s0038, Kalax.0579s0008, Kalax.1026s0006, Kalax.0034s0125, Kalax.0172s0071, Kalax.0670s0012, Kalax.0905s0007,
Kalax.0073s0104, Kalax.0012s0019, Kalax.0045s0112, Kalax.0011s0007, Kalax.1039s0004, Kalax.0037s0013, Kalax.0130s0008, Kalax.0096s0061, Kalax.0031s0033, Kalax.0890s0012, Kalax.0055s0051, Kalax.0622s0033, Kalax.0026s0056, Kalax.0036s0041, Kalax.0060s0125, Kalax.0166s0067, Kalax.0090s0048, Kalax.0006s0260, Kalax.0073s0013, Kalax.0316s0038, Kalax.0105s0027, Kalax.0030s0132, Kalax.0376s0017, Kalax.0204s0086, Kalax.0042s0002,
Kalax.0004s0200, Kalax.0172s0069, Kalax.0027s0035, Kalax.0957s0007, Kalax.1620s0004, Kalax.0673s0013, Kalax.1391s0003, Kalax.0121s0053, Kalax.0075s0027, Kalax.0018s0192, Kalax.0726s0017, Kalax.0104s0025, Kalax.0006s0178, Kalax.0004s0199, Kalax.0021s0095, Kalax.0367s0004, Kalax.0025s0122, Kalax.0258s0030, Kalax.0073s0036, Kalax.0304s0003, Kalax.0115s0048, Kalax.0177s0007, Kalax.0136s0026, Kalax.0121s0001, Kalax.0828s0018,
Kalax.0518s0004, Kalax.0485s0021, Kalax.0314s0042, Kalax.0031s0126, Kalax.0001s0267, Kalax.0456s0005, Kalax.0640s0018, Kalax.0396s0043, Kalax.1162s0006, Kalax.0672s0003, Kalax.0303s0048, Kalax.0063s0041, Kalax.0061s0070, Kalax.0311s0045, Kalax.0711s0013, Kalax.1262s0007, Kalax.0044s0161, Kalax.1065s0010, Kalax.0172s0042, Kalax.0105s0067, Kalax.0012s0047, Kalax.0603s0020, Kalax.0745s0021, Kalax.1175s0004, Kalax.0085s0028,
Kalax.0556s0020, Kalax.0008s0047, Kalax.0544s0039, Kalax.0002s0124, Kalax.0383s0016, Kalax.0096s0053, Kalax.0015s0003, Kalax.0285s0036, Kalax.0899s0005, Kalax.0396s0044, Kalax.1510s0002, Kalax.1726s0002, Kalax.0243s0034, Kalax.0114s0022, Kalax.0054s0125, Kalax.0029s0042, Kalax.0388s0016, Kalax.0832s0010, Kalax.0094s0005, Kalax.0008s0231, Kalax.0215s0017, Kalax.0021s0101, Kalax.1467s0003, Kalax.0158s0077, Kalax.0558s0016,
Kalax.0160s0018, Kalax.0361s0018, Kalax.0114s0069, Kalax.1039s0006, Kalax.0412s0003, Kalax.0017s0156, Kalax.0010s0270, Kalax.1059s0006, Kalax.0201s0008, Kalax.1670s0002, Kalax.0506s0010, Kalax.0062s0007, Kalax.0092s0061, Kalax.0140s0040, Kalax.0820s0011, Kalax.0112s0041, Kalax.0126s0014, Kalax.0242s0035, Kalax.0017s0061, Kalax.0044s0159, Kalax.0022s0158, Kalax.0279s0059, Kalax.0102s0090, Kalax.0669s0011, Kalax.0161s0048,
Kalax.0102s0042, Kalax.0375s0039, Kalax.0002s0216, Kalax.0021s0079, Kalax.0195s0036, Kalax.0497s0027, Kalax.0005s0093, Kalax.0985s0013, Kalax.0239s0018, Kalax.0153s0012, Kalax.0948s0006, Kalax.1699s0002, Kalax.0073s0015, Kalax.0993s0001, Kalax.0349s0024, Kalax.0042s0103, Kalax.0387s0024, Kalax.0669s0010, Kalax.0605s0012, Kalax.0162s0006, Kalax.0661s0016, Kalax.0654s0027, Kalax.0605s0025, Kalax.0287s0031, Kalax.1178s0001,
Kalax.0797s0001, Kalax.1670s0003, Kalax.0009s0192, Kalax.0063s0051, Kalax.0221s0013, Kalax.0119s0047, Kalax.0080s0033, Kalax.0061s0095, Kalax.1065s0008, Kalax.0382s0027, Kalax.0257s0020, Kalax.0287s0005, Kalax.0431s0008, Kalax.0218s0063, Kalax.0327s0013, Kalax.0246s0010, Kalax.0142s0054, Kalax.0013s0147, Kalax.1511s0001, Kalax.1162s0007, Kalax.0568s0019, Kalax.0614s0013, Kalax.1502s0003, Kalax.0496s0034, Kalax.0075s0015,
Kalax.1769s0001, Kalax.0038s0023, Kalax.0046s0068, Kalax.1157s0006, Kalax.0095s0046, Kalax.0297s0034, Kalax.0636s0017, Kalax.0001s0184, Kalax.0492s0039, Kalax.1108s0004, Kalax.0108s0055, Kalax.0255s0030, Kalax.1514s0002, Kalax.0203s0053, Kalax.0408s0042, Kalax.0948s0002, Kalax.0149s0040, Kalax.0261s0014, Kalax.0309s0041, Kalax.0034s0069, Kalax.0347s0019, Kalax.0264s0006, Kalax.0222s0034, Kalax.0149s0013, Kalax.0002s0007,
Kalax.0355s0010, Kalax.0393s0034, Kalax.0350s0011, Kalax.0041s0143, Kalax.0213s0033, Kalax.0011s0085, Kalax.0956s0002, Kalax.0459s0010, Kalax.0596s0027, Kalax.0035s0084, Kalax.1778s0001, Kalax.0091s0073, Kalax.0735s0020, Kalax.0359s0004, Kalax.0068s0097, Kalax.0061s0146, Kalax.0173s0017, Kalax.0878s0006, Kalax.0004s0144, Kalax.0069s0055, Kalax.0777s0005, Kalax.0206s0012, Kalax.0043s0014, Kalax.1511s0004, Kalax.1068s0003,
Kalax.0055s0144, Kalax.0122s0043, Kalax.0539s0016, Kalax.0351s0042, Kalax.0170s0006, Kalax.0089s0017, Kalax.1579s0003, Kalax.0007s0172, Kalax.1044s0009, Kalax.0066s0058, Kalax.0233s0033, Kalax.1341s0002, Kalax.0519s0005, Kalax.0058s0009, Kalax.0690s0006, Kalax.0006s0273, Kalax.0365s0032, Kalax.1045s0003, Kalax.0268s0029, Kalax.0087s0073, Kalax.0053s0017, Kalax.1330s0003, Kalax.0492s0036, Kalax.0072s0091, Kalax.0684s0009,
Kalax.0004s0194, Kalax.1383s0001, Kalax.0257s0029, Kalax.0863s0005, Kalax.0142s0041, Kalax.0067s0108, Kalax.0913s0001, Kalax.0362s0021, Kalax.0415s0033, Kalax.0190s0007, Kalax.0438s0028, Kalax.1170s0001, Kalax.0114s0097, Kalax.0238s0048, Kalax.1191s0008, Kalax.0670s0010, Kalax.0058s0108, Kalax.0280s0041, Kalax.0596s0003, Kalax.0196s0099, Kalax.0008s0148, Kalax.1690s0002, Kalax.0009s0201, Kalax.0157s0025, Kalax.0640s0019,
Kalax.0820s0006, Kalax.0061s0069, Kalax.1391s0005, Kalax.0048s0103, Kalax.0319s0048, Kalax.0112s0029, Kalax.0009s0146, Kalax.0093s0039, Kalax.1065s0001, Kalax.0461s0009, Kalax.0258s0017, Kalax.0421s0028, Kalax.0063s0077, Kalax.0033s0150, Kalax.0154s0054, Kalax.0074s0029, Kalax.1474s0003, Kalax.0324s0005, Kalax.0369s0034, Kalax.0010s0082, Kalax.0092s0092, Kalax.0025s0083, Kalax.0110s0082, Kalax.0581s0023, Kalax.0903s0002,
Kalax.1194s0004, Kalax.1307s0001, Kalax.0012s0060, Kalax.0031s0054, Kalax.0127s0065, Kalax.0308s0016, Kalax.0026s0061, Kalax.0004s0116, Kalax.0012s0127, Kalax.0056s0053, Kalax.1004s0008, Kalax.0015s0072, Kalax.0236s0006, Kalax.0126s0054, Kalax.1470s0005, Kalax.0672s0004, Kalax.0240s0026, Kalax.0903s0001, Kalax.0661s0018, Kalax.0217s0073, Kalax.0145s0041, Kalax.2016s0001, Kalax.0137s0085, Kalax.0521s0013, Kalax.0006s0005,
Kalax.0058s0077, Kalax.0485s0023, Kalax.0827s0006, Kalax.0887s0010, Kalax.1094s0004, Kalax.0231s0017, Kalax.0235s0004, Kalax.0029s0115, Kalax.0340s0014, Kalax.0918s0008, Kalax.0591s0005, Kalax.0544s0040, Kalax.0510s0025, Kalax.0940s0014, Kalax.1278s0007, Kalax.0114s0119, Kalax.0036s0098, Kalax.1066s0003, Kalax.0057s0152, Kalax.0036s0090, Kalax.0001s0003, Kalax.0041s0076, Kalax.0613s0021, Kalax.0109s0090, Kalax.0961s0004,
Kalax.0006s0229, Kalax.0139s0016, Kalax.0006s0131, Kalax.0255s0014, Kalax.0768s0001, Kalax.0132s0048, Kalax.1329s0007, Kalax.0059s0075, Kalax.0010s0039, Kalax.0630s0012, Kalax.0024s0114, Kalax.0883s0011, Kalax.0141s0008, Kalax.0091s0055, Kalax.0315s0021, Kalax.0154s0001, Kalax.0135s0021, Kalax.0062s0062, Kalax.0107s0023, Kalax.0181s0014, Kalax.0956s0001, Kalax.0263s0031, Kalax.0073s0060, Kalax.0216s0068, Kalax.0086s0026,
Kalax.0767s0017, Kalax.1039s0005, Kalax.0364s0013, Kalax.0981s0008, Kalax.0085s0108, Kalax.0125s0005, Kalax.0572s0011, Kalax.0330s0040, Kalax.0032s0033, Kalax.0569s0010, Kalax.0220s0017, Kalax.0565s0013, Kalax.0713s0015, Kalax.0945s0015, Kalax.0162s0071, Kalax.0192s0013, Kalax.0053s0049, Kalax.0545s0001, Kalax.0239s0008, Kalax.0647s0010, Kalax.0889s0005, Kalax.0194s0034, Kalax.0092s0008, Kalax.0182s0018, Kalax.0042s0147,
Kalax.0722s0023, Kalax.0031s0146, Kalax.0745s0016, Kalax.0482s0005, Kalax.0004s0130, Kalax.0188s0051, Kalax.0227s0010, Kalax.0005s0280, Kalax.0460s0022, Kalax.0774s0001, Kalax.0128s0051, Kalax.0102s0054, Kalax.0057s0031, Kalax.0491s0021, Kalax.0133s0028, Kalax.0159s0024, Kalax.0408s0027, Kalax.0462s0022, Kalax.0776s0018, Kalax.0032s0138, Kalax.0195s0024, Kalax.0013s0088, Kalax.0525s0008, Kalax.0238s0071, Kalax.0223s0037,
Kalax.0031s0127, Kalax.0491s0027, Kalax.0152s0006, Kalax.0419s0009, Kalax.0415s0029, Kalax.0096s0031, Kalax.0142s0070, Kalax.1065s0009, Kalax.0043s0018, Kalax.0116s0031, Kalax.0402s0036, Kalax.0118s0003, Kalax.0057s0032, Kalax.0141s0069, Kalax.0142s0043, Kalax.0669s0027, Kalax.0060s0129, Kalax.0054s0111, Kalax.0413s0025, Kalax.0056s0097, Kalax.0411s0009, Kalax.0366s0044, Kalax.0001s0084, Kalax.0182s0083, Kalax.0149s0033,
Kalax.0054s0001, Kalax.0547s0009, Kalax.0204s0025, Kalax.0469s0026, Kalax.1390s0004, Kalax.1043s0004, Kalax.1012s0004, Kalax.0050s0106, Kalax.0119s0025, Kalax.0030s0035, Kalax.0180s0003, Kalax.0341s0025, Kalax.0267s0068, Kalax.1553s0002, Kalax.0651s0002, Kalax.0016s0086, Kalax.0254s0046, Kalax.1338s0005, Kalax.0060s0032, Kalax.1182s0003, Kalax.0181s0079, Kalax.0157s0008, Kalax.0025s0061, Kalax.0905s0005, Kalax.1074s0005,
Kalax.0781s0016, Kalax.1697s0001, Kalax.0024s0098, Kalax.1040s0008, Kalax.0114s0062, Kalax.0005s0085, Kalax.0862s0015, Kalax.0925s0011, Kalax.0204s0008, Kalax.1019s0011, Kalax.0421s0005, Kalax.0049s0092, Kalax.0100s0103, Kalax.0275s0005, Kalax.0146s0009, Kalax.0474s0018, Kalax.0135s0083, Kalax.0008s0119, Kalax.0114s0070, Kalax.0188s0030, Kalax.0319s0043, Kalax.0092s0080, Kalax.0081s0024, Kalax.0210s0034, Kalax.0162s0035,
Kalax.0339s0005, Kalax.0923s0001, Kalax.0653s0028, Kalax.1025s0016, Kalax.0647s0011, Kalax.0020s0173, Kalax.0178s0051, Kalax.0315s0005, Kalax.0201s0007, Kalax.0195s0035, Kalax.0259s0002, Kalax.0813s0013, Kalax.0964s0010, Kalax.0325s0020, Kalax.0234s0027, Kalax.0291s0005, Kalax.1300s0006, Kalax.1163s0001, Kalax.0164s0016, Kalax.0071s0061, Kalax.0227s0003, Kalax.1219s0005, Kalax.0206s0011, Kalax.0921s0004, Kalax.1359s0005,
Kalax.0731s0015, Kalax.0242s0012, Kalax.1392s0005, Kalax.1719s0002, Kalax.0069s0077, Kalax.0038s0177, Kalax.0256s0001, Kalax.0262s0005, Kalax.0008s0155, Kalax.0689s0011, Kalax.0263s0005, Kalax.0035s0063, Kalax.0592s0017, Kalax.0778s0010, Kalax.0026s0020, Kalax.0016s0200, Kalax.0199s0013, Kalax.0342s0035, Kalax.0457s0008, Kalax.0262s0016, Kalax.0057s0082, Kalax.0268s0016, Kalax.0871s0006, Kalax.0017s0103, Kalax.0001s0203,
Kalax.0054s0031, Kalax.0036s0085, Kalax.0785s0014, Kalax.0139s0015, Kalax.0008s0048, Kalax.0065s0083, Kalax.0062s0068, Kalax.0038s0072, Kalax.0099s0044, Kalax.0009s0151, Kalax.0022s0020, Kalax.0979s0011, Kalax.1015s0010, Kalax.0889s0006, Kalax.0037s0121, Kalax.1254s0003, Kalax.0707s0017, Kalax.0012s0078, Kalax.0162s0083, Kalax.0046s0107, Kalax.0010s0151, Kalax.0939s0011, Kalax.0174s0011, Kalax.0012s0114, Kalax.0001s0276,
Kalax.0593s0011, Kalax.0039s0061, Kalax.0047s0027, Kalax.1542s0002, Kalax.0124s0024, Kalax.0083s0032, Kalax.0024s0037, Kalax.0011s0067, Kalax.0269s0011, Kalax.0130s0041, Kalax.0419s0014, Kalax.0096s0060, Kalax.0403s0041, Kalax.0213s0044, Kalax.0162s0105, Kalax.0003s0118, Kalax.0016s0107, Kalax.0165s0057, Kalax.0209s0028, Kalax.0081s0025, Kalax.0267s0056, Kalax.0334s0013, Kalax.0026s0121, Kalax.0125s0007, Kalax.0554s0019,
Kalax.1033s0011, Kalax.0882s0001, Kalax.0856s0015, Kalax.0905s0008, Kalax.0028s0198, Kalax.0007s0179, Kalax.0004s0061, Kalax.0318s0003, Kalax.0408s0041, Kalax.0074s0006, Kalax.1429s0002, Kalax.0148s0049, Kalax.0823s0009, Kalax.0014s0190, Kalax.0659s0010, Kalax.0013s0145, Kalax.0375s0053, Kalax.0044s0151, Kalax.0573s0021, Kalax.0964s0012, Kalax.0332s0004, Kalax.0028s0027, Kalax.0782s0019, Kalax.0097s0085, Kalax.0147s0059,
Kalax.0190s0063, Kalax.1184s0004, Kalax.1065s0005, Kalax.0023s0119, Kalax.0115s0049, Kalax.0351s0041, Kalax.0042s0133, Kalax.0135s0062, Kalax.1264s0005, Kalax.0085s0115, Kalax.0007s0216, Kalax.0775s0009, Kalax.1622s0002, Kalax.0030s0042, Kalax.0221s0010, Kalax.0158s0001, Kalax.0590s0010, Kalax.0530s0016, Kalax.0263s0006, Kalax.1282s0002, Kalax.0024s0073, Kalax.0387s0016, Kalax.0008s0154, Kalax.0104s0021, Kalax.0628s0017,
Kalax.0003s0051, Kalax.0292s0049, Kalax.0229s0060, Kalax.1112s0005, Kalax.0670s0037, Kalax.0544s0042, Kalax.0231s0050, Kalax.0292s0036, Kalax.0192s0044, Kalax.0506s0005, Kalax.0436s0020, Kalax.0048s0057, Kalax.0133s0002, Kalax.0220s0028, Kalax.0111s0073, Kalax.1325s0010, Kalax.0021s0010, Kalax.0047s0026, Kalax.0001s0149, Kalax.0131s0063, Kalax.0315s0036, Kalax.0421s0018, Kalax.0438s0004, Kalax.0239s0056, Kalax.1396s0009,
Kalax.0033s0068, Kalax.1059s0008, Kalax.0316s0018, Kalax.0312s0002, Kalax.0314s0020, Kalax.1391s0002, Kalax.0524s0016, Kalax.0160s0017, Kalax.0549s0002, Kalax.0013s0064, Kalax.0441s0053, Kalax.1005s0012, Kalax.0204s0007, Kalax.0040s0078, Kalax.0721s0008, Kalax.0034s0124, Kalax.1261s0005, Kalax.0536s0005, Kalax.0292s0035, Kalax.0234s0008, Kalax.0003s0244, Kalax.0216s0045, Kalax.0377s0034, Kalax.0199s0030, Kalax.0009s0031,
Kalax.0773s0006, Kalax.0057s0036, Kalax.0044s0137, Kalax.0246s0005, Kalax.1185s0004, Kalax.0047s0085, Kalax.0658s0005, Kalax.1015s0008, Kalax.0283s0038, Kalax.0006s0126, Kalax.0371s0020, Kalax.1140s0004, Kalax.0015s0100, Kalax.0125s0045, Kalax.0807s0002, Kalax.0343s0015, Kalax.0875s0005, Kalax.0009s0107, Kalax.0041s0047, Kalax.0813s0005, Kalax.0009s0175, Kalax.0394s0027, Kalax.0059s0031, Kalax.0637s0020, Kalax.0307s0017,
Kalax.0950s0002, Kalax.0710s0003, Kalax.0078s0001, Kalax.0801s0011, Kalax.0310s0001, Kalax.0153s0056, Kalax.1450s0004, Kalax.0040s0117, Kalax.0874s0006, Kalax.0250s0043, Kalax.0114s0098, Kalax.0483s0025, Kalax.0447s0002, Kalax.0021s0086, Kalax.0409s0033, Kalax.0039s0086, Kalax.0302s0044, Kalax.0260s0011, Kalax.0028s0028, Kalax.1471s0002
